Nutrient uptake > nitrogen assimilation > nitrate uptake system > signalling factor (NRG2)
Trochodendron aralioides, MapMan bin assignment (PLAZA 5.0)

Identifier: 25.1.2.2
Parent bin: Nutrient uptake > nitrogen assimilation > nitrate uptake system

Genes assigned to this bin (1):
- TAR629G1362
